MapMan bin: Protein homeostasis > ubiquitin-proteasome system > ubiquitin-fold protein conjugation > Cullin-based ubiquitylation complexes > SKP1-CUL1-FBX (SCF) E3 ubiquitin ligase complexes > F-BOX substrate adaptor activities
Species: Oryza sativa Japonica Group
Database: MapMan bin assignment (MapMan store resource 541)
Identifier: 19.2.2.8.1.4
Parent bin: Protein homeostasis > ubiquitin-proteasome system > ubiquitin-fold protein conjugation > Cullin-based ubiquitylation complexes > SKP1-CUL1-FBX (SCF) E3 ubiquitin ligase complexes
Child terms with annotated genes: Protein homeostasis > ubiquitin-proteasome system > ubiquitin-fold protein conjugation > Cullin-based ubiquitylation complexes > SKP1-CUL1-FBX (SCF) E3 ubiquitin ligase complexes > F-BOX substrate adaptor activities > substrate adaptor (UFO) (1); Protein homeostasis > ubiquitin-proteasome system > ubiquitin-fold protein conjugation > Cullin-based ubiquitylation complexes > SKP1-CUL1-FBX (SCF) E3 ubiquitin ligase complexes > F-BOX substrate adaptor activities > substrate adaptor (EDL) (4); Protein homeostasis > ubiquitin-proteasome system > ubiquitin-fold protein conjugation > Cullin-based ubiquitylation complexes > SKP1-CUL1-FBX (SCF) E3 ubiquitin ligase complexes > F-BOX substrate adaptor activities > substrate adaptor (FBX) (44); Protein homeostasis > ubiquitin-proteasome system > ubiquitin-fold protein conjugation > Cullin-based ubiquitylation complexes > SKP1-CUL1-FBX (SCF) E3 ubiquitin ligase complexes > F-BOX substrate adaptor activities > substrate adaptor (RAE-like) (3); Protein homeostasis > ubiquitin-proteasome system > ubiquitin-fold protein conjugation > Cullin-based ubiquitylation complexes > SKP1-CUL1-FBX (SCF) E3 ubiquitin ligase complexes > F-BOX substrate adaptor activities > substrate adaptor (InLYP1) (1)

Protein homeostasis > ubiquitin-proteasome system > ubiquitin-fold protein conjugation > Cullin-based ubiquitylation complexes > SKP1-CUL1-FBX (SCF) E3 ubiquitin ligase complexes > F-BOX substrate adaptor activities > substrate adaptor (UFO) (1):
- LOC107277138 (protein ABERRANT PANICLE ORGANIZATION 1)

Protein homeostasis > ubiquitin-proteasome system > ubiquitin-fold protein conjugation > Cullin-based ubiquitylation complexes > SKP1-CUL1-FBX (SCF) E3 ubiquitin ligase complexes > F-BOX substrate adaptor activities > substrate adaptor (EDL) (4):
LOC4327532, LOC4333162, LOC4343802, LOC9268106

Protein homeostasis > ubiquitin-proteasome system > ubiquitin-fold protein conjugation > Cullin-based ubiquitylation complexes > SKP1-CUL1-FBX (SCF) E3 ubiquitin ligase complexes > F-BOX substrate adaptor activities > substrate adaptor (FBX) (44):
- LOC4345943 (F-box protein At-B)
- LOC4337336 (F-box/kelch-repeat protein At5g15710)
- LOC_Os08g34860
- LOC4327169 (F-box/kelch-repeat protein At3g61590)
- LOC9266102 (F-box protein At5g52880)
- LOC4348048 (putative F-box protein At1g23770)
- LOC4336338 (F-box protein At1g47056)
- LOC4331536 (F-box/LRR-repeat protein 10)
- LOC9267087 (transcription factor bHLH74)
- LOC_Os02g17210
- LOC4339164 (F-box protein At4g18380)
- LOC4345801 (F-box protein At1g10780)
- LOC4350241 (F-box protein SKIP16)
- LOC4342027 (F-box protein SKIP31)
- LOC4333142 (F-box protein At5g39250)
- LOC4347246 (F-box protein At1g10780)
- LOC4352719 (F-box/LRR-repeat protein 17)
- LOC4345135 (F-box protein SKIP1)
- LOC4332677 (F-box protein At5g46170)
- LOC4344171 (F-box protein SKIP5)
- LOC112936659 (uncharacterized LOC112936659)
- LOC4330783 (F-box protein FBW2)
- LOC4340510 (F-box protein FBW2)
- LOC4350244 (F-box protein SKIP16)
- LOC4328063 (F-box/kelch-repeat protein SKIP4)
- LOC4340241 (F-box protein At5g67140)
- LOC4338850 (F-box protein SKP2A)
- LOC4324608 (F-box protein At4g18380)
- LOC_Os08g34890
- LOC136353595 (uncharacterized LOC136353595)
- LOC4348714 (F-box protein At4g35930)
- LOC4328935 (F-box/kelch-repeat protein At3g61590)
- LOC4327552 (F-box protein At2g26850)
- LOC4325064 (F-box/LRR-repeat protein At1g67190)
- LOC4326912 (F-box protein At2g32560)
- LOC136355971 (F-box protein FBW2-like)
- LOC4335872 (F-box protein 7)
- LOC4337940 (uncharacterized LOC4337940)
- LOC4344994 (F-box/kelch-repeat protein At1g51550)
- LOC4324993 (F-box protein SKP2A)
- LOC_Os03g43390
- LOC4339280 (F-box protein At5g46170)
- LOC4327364 (F-box protein At4g18380)
- LOC4343597 (F-box protein At4g05010)

Protein homeostasis > ubiquitin-proteasome system > ubiquitin-fold protein conjugation > Cullin-based ubiquitylation complexes > SKP1-CUL1-FBX (SCF) E3 ubiquitin ligase complexes > F-BOX substrate adaptor activities > substrate adaptor (RAE-like) (3):
LOC9270453, LOC4352473, LOC4351279

Protein homeostasis > ubiquitin-proteasome system > ubiquitin-fold protein conjugation > Cullin-based ubiquitylation complexes > SKP1-CUL1-FBX (SCF) E3 ubiquitin ligase complexes > F-BOX substrate adaptor activities > substrate adaptor (InLYP1) (1):
LOC4333817
